MapMan bin: RNA biosynthesis > RNA polymerase II-dependent transcription > transcription initiation > TATA box-binding protein (TBP) regulation > TBP-associated factor (MOT1)
Species: Brachypodium distachyon
Database: MapMan bin assignment (PLAZA 5.0)
Identifier: 15.3.3.6.2
Parent bin: RNA biosynthesis > RNA polymerase II-dependent transcription > transcription initiation > TATA box-binding protein (TBP) regulation

Genes assigned to this bin (1):
- LOC100845278 (TATA-binding protein-associated factor BTAF1)
